# TOR2A
Organism: Homo sapiens

Predicted complexes listed under this subunit:
TOR2A, ZNF707 [hu.MAP2]
TOR2A, ZNF707 [hu.MAP2]
TOR2A, ENOPH1 [hu.MAP3]
TOR2A, ENOPH1 [hu.MAP3]
TOR1A, TOR2A [hu.MAP, hu.MAP3]
TOR1A, TOR2A [hu.MAP, hu.MAP3]
TOR1A, CENPB, TOR2A, ZNF707 [hu.MAP2]
TOR1A, CENPB, TOR2A, ZNF707 [hu.MAP2]
ZNF273, TOR2A, ZNF707, ZNF747 [hu.MAP]
ZNF273, TOR2A, ZNF707, ZNF747 [hu.MAP]
MEGF6, ZNF273, FBN3, TOR2A, ZNF707 [hu.MAP3]
MEGF6, ZNF273, TOR2A, FBN3, ZNF707 [hu.MAP3]
TOR1A, CENPB, TOR2A, ZNF707, ZNF747 [hu.MAP2]
TOR1A, CENPB, TOR2A, ZNF707, ZNF747 [hu.MAP2]